MapMan bin: Cellular respiration
Species: Citrus clementina
Database: MapMan bin assignment (PLAZA 5.0)
Identifier: 2
Child terms with annotated genes: Cellular respiration > glycolysis (32); Cellular respiration > pyruvate oxidation (7); Cellular respiration > tricarboxylic acid cycle (28); Cellular respiration > oxidative phosphorylation (97)

Cellular respiration > glycolysis (32):
LOC18042904, LOC18054367, LOC18053747, LOC18048786, LOC18046239, LOC18055338, LOC18040008, LOC18050940, LOC18031386, LOC18055942, LOC18034951, LOC18044727, LOC18044762, LOC18033924, LOC18039896, LOC18055034, LOC18050757, LOC18050936, LOC18038646, LOC18049151, LOC18056149, LOC18050597, LOC18054254, LOC18044197, LOC18042840,
Ciclev10020727m.g, LOC18035854, LOC18031254, LOC18050758, LOC18050485, LOC18033672, LOC18050950

Cellular respiration > pyruvate oxidation (7):
- LOC18031351 (pyruvate dehydrogenase (acetyl-transferring) kinase, mitochondrial)
- LOC18031585 (dihydrolipoyl dehydrogenase 1, mitochondrial)
- LOC18037469 (dihydrolipoyllysine-residue acetyltransferase component 2 of pyruvate dehydrogenase complex, mitochondrial)
- LOC18045003 (pyruvate dehydrogenase E1 component subunit alpha, mitochondrial)
- LOC18045173 (pyruvate dehydrogenase E1 component subunit beta-1, mitochondrial)
- LOC18045673 (dihydrolipoyllysine-residue acetyltransferase component 1 of pyruvate dehydrogenase complex, mitochondrial)
- LOC18045677 (dihydrolipoyllysine-residue acetyltransferase component 1 of pyruvate dehydrogenase complex, mitochondrial)

Cellular respiration > tricarboxylic acid cycle (28):
- LOC18043547 (succinate dehydrogenase assembly factor 2, mitochondrial)
- LOC18042274 (succinate dehydrogenase subunit 5, mitochondrial)
- LOC18037039 (succinate dehydrogenase [ubiquinone] iron-sulfur subunit 3, mitochondrial)
- LOC18045656 (succinate--CoA ligase [ADP-forming] subunit alpha-2, mitochondrial)
- LOC18032972 (succinate dehydrogenase assembly factor 4, mitochondrial)
- LOC18050389 (dihydrolipoyllysine-residue succinyltransferase component of 2-oxoglutarate dehydrogenase complex 1, mitochondrial)
- LOC18045098 (citrate synthase, mitochondrial)
- LOC18050404 (aconitate hydratase, cytoplasmic)
- LOC18053903 (malate dehydrogenase, mitochondrial)
- LOC18055416 (aconitate hydratase, cytoplasmic)
- LOC18044474 (2-oxoglutarate dehydrogenase, mitochondrial)
- LOC18047046 (succinate dehydrogenase subunit 7A, mitochondrial)
- LOC18054604 (dihydrolipoyllysine-residue succinyltransferase component of 2-oxoglutarate dehydrogenase complex 1, mitochondrial)
- LOC18037058 (succinate dehydrogenase [ubiquinone] flavoprotein subunit, mitochondrial)
- LOC18037111 (isocitrate dehydrogenase [NAD] regulatory subunit 1, mitochondrial)
- LOC18035427 (isocitrate dehydrogenase [NAD] regulatory subunit 1, mitochondrial)
- LOC18053611 (succinate dehydrogenase [ubiquinone] iron-sulfur subunit 2, mitochondrial)
- LOC18045959 (NAD-dependent malic enzyme 59 kDa isoform, mitochondrial)
- LOC18047619 (succinate--CoA ligase [ADP-forming] subunit alpha, mitochondrial)
- LOC18046858 (fumarate hydratase 1, mitochondrial)
- LOC18036869 (aconitate hydratase 1)
- LOC18038390 (isocitrate dehydrogenase [NAD] catalytic subunit 5, mitochondrial)
- LOC18031585 (dihydrolipoyl dehydrogenase 1, mitochondrial)
- LOC18034875 (succinate dehydrogenase subunit 6, mitochondrial)
- LOC18053354 (malate dehydrogenase, mitochondrial)
- LOC18048029 (succinate--CoA ligase [ADP-forming] subunit beta, mitochondrial)
- LOC18047212 (NAD-dependent malic enzyme 62 kDa isoform, mitochondrial)
- LOC18048455 (2-oxoglutarate dehydrogenase, mitochondrial)

Cellular respiration > oxidative phosphorylation (97):
- Ciclev10003044m.g
- Ciclev10017436m.g
- Ciclev10023252m.g
- Ciclev10033060m.g
- LOC18031450 (probable NADH dehydrogenase [ubiquinone] 1 alpha subcomplex subunit 5, mitochondrial)
- LOC18031452 (putative pentatricopeptide repeat-containing protein At3g13770, mitochondrial)
- LOC18032351 (NADH dehydrogenase [ubiquinone] 1 alpha subcomplex subunit 8-B)
- LOC18033098 (NADH dehydrogenase [ubiquinone] 1 alpha subcomplex subunit 13-B)
- LOC18033393 (cytochrome b-c1 complex subunit Rieske-4, mitochondrial)
- LOC18033829 (ATP synthase subunit d, mitochondrial)
- LOC18034307 (internal alternative NAD(P)H-ubiquinone oxidoreductase A2, mitochondrial)
- LOC18034396 (NADH dehydrogenase [ubiquinone] iron-sulfur protein 8-B, mitochondrial)
- LOC18034840 (uncharacterized LOC18034840)
- LOC18035008 (mitochondrial uncoupling protein 2)
- LOC18035185 (NADH dehydrogenase [ubiquinone] 1 beta subcomplex subunit 9)
- LOC18035526 (uncharacterized protein At2g27730, mitochondrial)
- LOC18035679 (ubiquinol oxidase, mitochondrial)
- LOC18035865 (mitochondrial-processing peptidase subunit alpha)
- LOC18036279 (cytochrome c oxidase assembly protein COX19)
- LOC18036530 (NADH dehydrogenase [ubiquinone] iron-sulfur protein 4, mitochondrial)
- LOC18036743 (cytochrome c oxidase subunit 5b-1, mitochondrial)
- LOC18036758 (cytochrome c1-2, heme protein, mitochondrial)
- LOC18037069 (NADH dehydrogenase [ubiquinone] 1 alpha subcomplex subunit 2)
- LOC18037116 (protein SCO1 homolog 2, mitochondrial)
- LOC18037423 (uncharacterized LOC18037423)
- LOC18037461 (gamma carbonic anhydrase 1, mitochondrial)
- LOC18037598 (ATP synthase subunit epsilon, mitochondrial)
- LOC18037730 (cytochrome c oxidase subunit 6a, mitochondrial)
- LOC18037766 (NADH-quinone oxidoreductase subunit B 2)
- LOC18038209 (mitochondrial uncoupling protein 1)
- LOC18038393 (probable mitochondrial-processing peptidase subunit beta, mitochondrial)
- LOC18038462 (cytochrome b-c1 complex subunit 9)
- LOC18039081 (protein SCO1 homolog 1, mitochondrial)
- LOC18039229 (cytochrome b-c1 complex subunit 8)
- LOC18039879 (uncharacterized LOC18039879)
- LOC18040079 (cytochrome c-type biogenesis protein CcmE homolog, mitochondrial)
- LOC18040309 (alternative NAD(P)H-ubiquinone oxidoreductase C1, chloroplastic/mitochondrial)
- LOC18040634 (NADH dehydrogenase [ubiquinone] 1 alpha subcomplex subunit 6)
- LOC18040744 (NADH dehydrogenase [ubiquinone] 1 beta subcomplex subunit 3-B)
- LOC18040784 (cytochrome c oxidase assembly protein COX11, mitochondrial)
- LOC18041300 (probable cytochrome c biosynthesis protein)
- LOC18041767 (gamma carbonic anhydrase 1, mitochondrial)
- LOC18041938 (ubiquinol oxidase 3, mitochondrial)
- LOC18042136 (cytochrome c-2)
- LOC18042513 (ubiquinol oxidase 2, mitochondrial)
- LOC18042718 (NADH dehydrogenase [ubiquinone] iron-sulfur protein 4, mitochondrial)
- LOC18042866 (cytochrome c oxidase subunit 6b-1)
- LOC18042967 (cytochrome b-c1 complex subunit 6)
- LOC18043115 (uncharacterized LOC18043115)
- LOC18043380 (gamma carbonic anhydrase-like 2, mitochondrial)
- LOC18043445 (ATP synthase subunit O, mitochondrial)
- LOC18044146 (ATP synthase subunit d, mitochondrial)
- LOC18044487 (uncharacterized LOC18044487)
- LOC18044726 (cytochrome b-c1 complex subunit 8)
- LOC18044784 (uncharacterized LOC18044784)
- LOC18045249 (NADH dehydrogenase [ubiquinone] flavoprotein 1, mitochondrial)
- LOC18045435 (NADH dehydrogenase [ubiquinone] iron-sulfur protein 5-B)
- LOC18045960 (uncharacterized LOC18045960)
- LOC18045991 (mitochondrial inner membrane protein OXA1)
- LOC18046056 (NADH dehydrogenase [ubiquinone] iron-sulfur protein 1, mitochondrial)
- LOC18046083 (ATP synthase subunit delta', mitochondrial)
- LOC18046217 (NADH dehydrogenase [ubiquinone] 1 beta subcomplex subunit 10-B)
- LOC18046229 (NADH dehydrogenase [ubiquinone] 1 alpha subcomplex subunit 9, mitochondrial)
- LOC18046301 (NADH dehydrogenase [ubiquinone] iron-sulfur protein 6, mitochondrial)
- LOC18046347 (NADH dehydrogenase [ubiquinone] flavoprotein 2, mitochondrial)
- LOC18046846 (cytochrome c)
- LOC18046995 (cytochrome c-type biogenesis CcmH-like mitochondrial protein)
- LOC18047117 (cytochrome c1-2, heme protein, mitochondrial)
- LOC18047435 (NADH dehydrogenase [ubiquinone] 1 beta subcomplex subunit 8, mitochondrial)
- LOC18047536 (uncharacterized LOC18047536)
- LOC18048396 (uncharacterized LOC18048396)
- LOC18049037 (ATP synthase subunit gamma, mitochondrial)
- LOC18049749 (probable NADH dehydrogenase [ubiquinone] 1 alpha subcomplex subunit 12)
- LOC18050618 (NADH-ubiquinone oxidoreductase 20.9 kDa subunit)
- LOC18050885 (putative cytochrome c oxidase subunit 5C-4)
- LOC18050894 (surfeit locus protein 1)
- LOC18051328 (uncharacterized LOC18051328)
- LOC18051936 (cytochrome b-c1 complex subunit Rieske-4, mitochondrial)
- LOC18052064 (uncharacterized LOC18052064)
- LOC18052164 (external alternative NAD(P)H-ubiquinone oxidoreductase B2, mitochondrial)
- LOC18052534 (NADH dehydrogenase [ubiquinone] 1 beta subcomplex subunit 7)
- LOC18052669 (internal alternative NAD(P)H-ubiquinone oxidoreductase A1, mitochondrial)
- LOC18052795 (external alternative NAD(P)H-ubiquinone oxidoreductase B1, mitochondrial)
- LOC18052797 (external alternative NAD(P)H-ubiquinone oxidoreductase B4, mitochondrial)
- LOC18053338 (ATP synthase mitochondrial F1 complex assembly factor 1)
- LOC18053607 (ATP synthase mitochondrial F1 complex assembly factor 2)
- LOC18053715 (cytochrome c oxidase copper chaperone 2)
- LOC18054128 (NADH dehydrogenase [ubiquinone] 1 beta subcomplex subunit 2)
- LOC18054249 (ABC transporter I family member 1)
- LOC18054392 (uncharacterized LOC18054392)
- LOC18054495 (cytochrome b-c1 complex subunit 8)
- LOC18054942 (cytochrome b-c1 complex subunit 7-2)
- LOC18055226 (cytochrome c oxidase assembly protein COX15)
- LOC18055512 (uncharacterized LOC18055512)
- LOC18055611 (uncharacterized LOC18055611)
- LOC18055702 (cytochrome c oxidase subunit 6b-2)
- LOC18056146 (mitochondrial-processing peptidase subunit alpha)
